EMBL GEMs Formivibrio citricus DSM 6150: PHAs Metabolism
Organism: Formivibrio citricus DSM 6150
24 reactions and 2 genes.
The model file names no subsystems; reactions are grouped by the subsystem or pathway that their identifiers have in BiGG, VMH, KEGG or MetaCyc, so a group may be only a fragment of its pathway.

1. 3 Hydroxyacyl ACPCoA Transacylase
   (R)-3-Hydroxydecanoyl-[acyl-carrier protein] + CoA ⇌ Acyl carrier protein + (R)-Hydroxydecanoyl-CoA  (cytosol)

2. 3 Hydroxyacyl ACPCoA Transacylase
   (R)-3-Hydroxydodecanoyl-[acyl-carrier protein] + CoA ⇌ Acyl carrier protein + (R)-3-Hydroxydodecanoyl-CoA  (cytosol)

3. 3 Hydroxyacyl ACPCoA Transacylase
   (R)-3-Hydroxytetradecanoyl-[acyl-carrier protein] + CoA ⇌ Acyl carrier protein + (R)-3-hydroxytetradecanoyl-coa  (cytosol)

4. 3 Hydroxyacyl ACPCoA Transacylase
   (R)-3-Hydroxyhexanoyl-[acyl-carrier protein] + CoA ⇌ Acyl carrier protein + (R)-Hydroxyhexanoyl-CoA  (cytosol)

5. 3 Hydroxyacyl ACPCoA Transacylase
   (R)-3-Hydroxyoctanoyl-[acyl-carrier protein] + CoA ⇌ Acyl carrier protein + (R)-Hydroxyoctanoyl-CoA  (cytosol)

6. PHAPC80
   (R)-Hydroxyoctanoyl-CoA + Medium-chain length Polyhydroxyalkanoate growing. → CoA + C8:0-Medium-chain length Polyhydroxyalkanoate.  (cytosol)
   Genes: WP_091195242.1

7. DPHAPC80
   CoA + C8:0-Medium-chain length Polyhydroxyalkanoate. → (R)-Hydroxyoctanoyl-CoA + Medium-chain length Polyhydroxyalkanoate growing.  (cytosol)

8. 3R  3 Hydroxyacyl CoANADP oxidoreductase, EC 1.1.1.36
   3-Oxooctanoyl-CoA + H+ + NADPH ⇌ NADP+ + (R)-Hydroxyoctanoyl-CoA  (cytosol)
   Genes: WP_091194511.1

9. PHAPC100
   (R)-Hydroxydecanoyl-CoA + Medium-chain length Polyhydroxyalkanoate growing. → CoA + C10:0-Medium-chain length Polyhydroxyalkanoate.  (cytosol)
   Genes: WP_091195242.1

10. DPHAPC100
   CoA + C10:0-Medium-chain length Polyhydroxyalkanoate. → (R)-Hydroxydecanoyl-CoA + Medium-chain length Polyhydroxyalkanoate growing.  (cytosol)

11. 3R  3 Hydroxyacyl CoANADP oxidoreductase, EC 1.1.1.36
   3-Oxodecanoyl-CoA + H+ + NADPH ⇌ NADP+ + (R)-Hydroxydecanoyl-CoA  (cytosol)
   Genes: WP_091194511.1

12. PHAPC120
   (R)-3-Hydroxydodecanoyl-CoA + Medium-chain length Polyhydroxyalkanoate growing. → CoA + C12:0-Medium-chain length Polyhydroxyalkanoate.  (cytosol)
   Genes: WP_091195242.1

13. DPHAPC120
   CoA + C12:0-Medium-chain length Polyhydroxyalkanoate. → (R)-3-Hydroxydodecanoyl-CoA + Medium-chain length Polyhydroxyalkanoate growing.  (cytosol)

14. R  Hydroxyacyl CoANADP oxidoreductase
   3-Oxododecanoyl-CoA + H+ + NADPH ⇌ NADP+ + (R)-3-Hydroxydodecanoyl-CoA  (cytosol)
   Genes: WP_091194511.1

15. PHAPC121
   (R)-Hydroxydodecanoyl-5-en-CoA + Medium-chain length Polyhydroxyalkanoate growing. → CoA + C12:1-Medium-chain length Polyhydroxyalkanoate.  (cytosol)
   Genes: WP_091195242.1

16. DPHAPC121
   CoA + C12:1-Medium-chain length Polyhydroxyalkanoate. → (R)-Hydroxydodecanoyl-5-en-CoA + Medium-chain length Polyhydroxyalkanoate growing.  (cytosol)

17. PHAPC140
   (R)-3-hydroxytetradecanoyl-coa + Medium-chain length Polyhydroxyalkanoate growing. → CoA + C14:0-Medium-chain length Polyhydroxyalkanoate.  (cytosol)
   Genes: WP_091195242.1

18. DPHAPC140
   CoA + C14:0-Medium-chain length Polyhydroxyalkanoate. → (R)-3-hydroxytetradecanoyl-coa + Medium-chain length Polyhydroxyalkanoate growing.  (cytosol)

19. 3R  3 Hydroxyacyl CoANADP oxidoreductase, EC 1.1.1.36
   3-Oxotetradecanoyl-CoA + H+ + NADPH ⇌ NADP+ + (R)-3-hydroxytetradecanoyl-coa  (cytosol)
   Genes: WP_091194511.1

20. PHAPC141
   (R)-3-hydroxy-cis-myristol-7-eoyl-CoA + Medium-chain length Polyhydroxyalkanoate growing. → CoA + C14:1-Medium-chain length Polyhydroxyalkanoate.  (cytosol)
   Genes: WP_091195242.1

21. DPHAPC141
   CoA + C14:1-Medium-chain length Polyhydroxyalkanoate. → (R)-3-hydroxy-cis-myristol-7-eoyl-CoA + Medium-chain length Polyhydroxyalkanoate growing.  (cytosol)

22. PHAPC60
   (R)-Hydroxyhexanoyl-CoA + Medium-chain length Polyhydroxyalkanoate growing. → CoA + C6:0-Medium-chain length Polyhydroxyalkanoate  (cytosol)
   Genes: WP_091195242.1

23. DPHAPC60
   CoA + C6:0-Medium-chain length Polyhydroxyalkanoate → (R)-Hydroxyhexanoyl-CoA + Medium-chain length Polyhydroxyalkanoate growing.  (cytosol)

24. 3R  3 Hydroxyacyl CoANADP oxidoreductase, EC 1.1.1.36
   3-Oxohexanoyl-CoA + H+ + NADPH ⇌ NADP+ + (R)-Hydroxyhexanoyl-CoA  (cytosol)
   Genes: WP_091194511.1